Pyruvate fermentation to lactate in Paenibacillus graminis

Class: Fermentation. Proteins placed by automatic annotation (unreviewed entries).

Sub-pathway: (S)-lactate from pyruvate
Step 1 of 1: L-lactate dehydrogenase (EC 1.1.1.27). Genes: ldh (PGRAT_02495, A0A089M2L5), ldh (PGRAT_16950, A0A089NJ76)
  (S)-lactate + NAD(+) = pyruvate + NADH + H(+) [RHEA:23444]
